Organism: Mus musculus (translated from human by orthology)
Evidence: text mining, prediction, high-throughput screens or automatic expansion of pathway diagrams; not curated as such by hand

Text-mined or predicted regulation:
- Mef2c induces transcription of [this gene product] [ExTRI; PMID 17341303]
- Transcription factors without a cited paper, each regulates transcription of [this gene product]: Tfap2c [HOCOMOCO, PAZAR, DoRothEA confidence C]

Target: Myoz1
Identifier: Q9JK37
Protein name: Myozenin-1